Glutathione metabolism in Paracoccus sigandri

Class: Sulfur metabolism. Proteins placed by automatic annotation (unreviewed entries).

Member: glutathione gamma-glutamate hydrolase (EC 3.4.19.13); gamma-glutamyltransferase (EC 2.3.2.2). Genes: ggt (D3P05_07950, A0A419A8D6)
  an S-substituted glutathione + H2O = an S-substituted L-cysteinylglycine + L-glutamate [RHEA:59468]
  glutathione + H2O = L-cysteinylglycine + L-glutamate [RHEA:28807]
  an N-terminal (5-L-glutamyl)-[peptide] + an alpha-amino acid = 5-L-glutamyl amino acid + an N-terminal L-alpha-aminoacyl-[peptide] [RHEA:23904]
